Prostaglandin biosynthesis in Senna tora

Class: Lipid metabolism. Proteins placed by automatic annotation (unreviewed entries).

Member: prostaglandin-E synthase (EC 5.3.99.3). Genes: G2W53_011890 (A0A834TYD2), G2W53_009397 (A0A834WYW4)
  prostaglandin H2 = prostaglandin E2 [RHEA:12893]
  prostaglandin H2 = (12S)-hydroxy-(5Z,8E,10E)-heptadecatrienoate + malonaldehyde [RHEA:48644]
